7-cyano-7-deazaguanine biosynthesis in Deinococcus arenae

Class: Purine metabolism. Proteins placed by automatic annotation (unreviewed entries).

Member: 6-carboxytetrahydropterin synthase (EC 4.1.2.50). Genes: queD (GCM10008956_27370, A0A8H9L9N7)
  7,8-dihydroneopterin 3'-triphosphate + H2O = 6-carboxy-5,6,7,8-tetrahydropterin + triphosphate + acetaldehyde + 2 H(+) [RHEA:27966]
Member: 7-carboxy-7-deazaguanine synthase (EC 4.3.99.3). Genes: queE (GCM10008956_27380, A0A8H9LC35)
  6-carboxy-5,6,7,8-tetrahydropterin + H(+) = 7-carboxy-7-carbaguanine + NH4(+) [RHEA:27974]
Member: 7-cyano-7-deazaguanine synthase (EC 6.3.4.20). Genes: queC (GCM10008956_27390, A0A8H9L7X1)
  7-carboxy-7-carbaguanine + NH4(+) + 2 ATP = 7-cyano-7-carbaguanine + 2 AMP + 2 diphosphate + 2 H(+) [RHEA:27982]
